Pathway: Valine, leucine and isoleucine degradation - Microbacterium oleivorans
KEGG pathway moo00280
Organism: Microbacterium oleivorans (Prokaryotes > Bacteria > Actinomycetota > Microbacterium)
Genes are placed on KEGG's reference pathway by orthology. The organism may not use every step.
Class: Metabolism > Amino acid metabolism

Leucine degradation, leucine => acetoacetate + acetyl-CoA (module M00036, partly present)
1) L-Leucine <=> 4-Methyl-2-oxopentanoate. L-Leucine + 2-Oxoglutarate <=> 4-Methyl-2-oxopentanoate + L-Glutamate (R01090, EC 2.6.1.42). Catalysed by branched-chain amino acid aminotransferase: ilvE (BWL13_01577).
2) 4-Methyl-2-oxopentanoate + Enzyme N6-(lipoyl)lysine => [Dihydrolipoyllysine-residue (2-methylpropanoyl)transferase] S-(3-methylbutanoyl)dihydrolipoyllysine. 4-Methyl-2-oxopentanoate + Thiamin diphosphate <=> 3-Methyl-1-hydroxybutyl-ThPP + CO2 (R07601, EC 1.2.4.4). Catalysed by 2-oxoisovalerate dehydrogenase E1 component subunit alpha: bkdA_1 (BWL13_01135), bkdA_2 (BWL13_02792); 2-oxoisovalerate dehydrogenase E1 component subunit beta: bkdB_1 (BWL13_01136), bkdB_2 (BWL13_02791). Then: 3-Methyl-1-hydroxybutyl-ThPP + Enzyme N6-(lipoyl)lysine <=> [Dihydrolipoyllysine-residue (2-methylpropanoyl)transferase] S-(3-methylbutanoyl)dihydrolipoyllysine + Thiamin diphosphate (R07602, EC 1.2.4.4). Catalysed by 2-oxoisovalerate dehydrogenase E1 component subunit alpha: bkdA_1, bkdA_2; 2-oxoisovalerate dehydrogenase E1 component subunit beta: bkdB_1, bkdB_2.
3) [Dihydrolipoyllysine-residue (2-methylpropanoyl)transferase] S-(3-methylbutanoyl)dihydrolipoyllysine => 3-Methylbutanoyl-CoA + Enzyme N6-(dihydrolipoyl)lysine. 3-Methylbutanoyl-CoA + Enzyme N6-(dihydrolipoyl)lysine <=> CoA + [Dihydrolipoyllysine-residue (2-methylpropanoyl)transferase] S-(3-methylbutanoyl)dihydrolipoyllysine (R04097, EC 2.3.1.168). Catalysed by 2-oxoisovalerate dehydrogenase E2 component (dihydrolipoyl transacylase): pdhC_1 (BWL13_01137), pdhC_2 (BWL13_02790).
4) Enzyme N6-(dihydrolipoyl)lysine => Enzyme N6-(lipoyl)lysine. Enzyme N6-(dihydrolipoyl)lysine + NAD+ <=> Enzyme N6-(lipoyl)lysine + NADH + H+ (R07618, EC 1.8.1.4). Catalysed by dihydrolipoyl dehydrogenase: lpdC (BWL13_01020), pdhD (BWL13_01322).
5) From the product of step 3: 3-Methylbutanoyl-CoA => 3-Methylcrotonyl-CoA. 3-Methylbutanoyl-CoA + FAD <=> 3-Methylcrotonyl-CoA + FADH2 (R04095, EC 1.3.8.7). Catalysed by acyl-CoA dehydrogenase: mmgC_1 (BWL13_00149).
6) 3-Methylcrotonyl-CoA => 3-Methylglutaconyl-CoA. ATP + 3-Methylcrotonyl-CoA + HCO3- <=> ADP + Orthophosphate + 3-Methylglutaconyl-CoA (R04138, EC 6.4.1.4). Catalysed by 3-methylcrotonyl-CoA carboxylase alpha subunit: accA1 (BWL13_00349); 3-methylcrotonyl-CoA carboxylase beta subunit: pccB (BWL13_00348).
7) 3-Methylglutaconyl-CoA <=> (S)-3-Hydroxy-3-methylglutaryl-CoA. Reaction R02085. No gene is listed for this step.
8) (S)-3-Hydroxy-3-methylglutaryl-CoA => Acetoacetate. Reaction R01360. No gene is listed for this step.

Further reactions
* Propanoyl-CoA => (S)-Methylmalonyl-CoA. ATP + Propanoyl-CoA + HCO3- <=> ADP + Orthophosphate + (S)-Methylmalonyl-CoA (R01859, EC 6.4.1.3). Catalysed by acetyl-CoA/propionyl-CoA/long-chain acyl-CoA carboxylase, biotin carboxylase, biotin carboxyl carrier protein: accC (BWL13_02218); propionyl-CoA/long-chain acyl-CoA carboxylase carboxyl transferase subunit: accD5 (BWL13_02211).
* 3-Methyl-2-oxobutanoic acid + Thiamin diphosphate => 2-Methyl-1-hydroxypropyl-ThPP. 3-Methyl-2-oxobutanoic acid + Thiamin diphosphate <=> 2-Methyl-1-hydroxypropyl-ThPP + CO2 (R07599, EC 1.2.4.4). Catalysed by 2-oxoisovalerate dehydrogenase E1 component subunit alpha: bkdA_1, bkdA_2; 2-oxoisovalerate dehydrogenase E1 component subunit beta: bkdB_1, bkdB_2.
* 2-Methyl-1-hydroxypropyl-ThPP + Enzyme N6-(lipoyl)lysine <=> [Dihydrolipoyllysine-residue (2-methylpropanoyl)transferase] S-(2-methylpropanoyl)dihydrolipoyllysine + Thiamin diphosphate (R07600, EC 1.2.4.4). Catalysed by 2-oxoisovalerate dehydrogenase E1 component subunit alpha: bkdA_1, bkdA_2; 2-oxoisovalerate dehydrogenase E1 component subunit beta: bkdB_1, bkdB_2.
* (S)-3-Methyl-2-oxopentanoic acid + Thiamin diphosphate => 2-Methyl-1-hydroxybutyl-ThPP. (S)-3-Methyl-2-oxopentanoic acid + Thiamin diphosphate <=> 2-Methyl-1-hydroxybutyl-ThPP + CO2 (R07603, EC 1.2.4.4). Catalysed by 2-oxoisovalerate dehydrogenase E1 component subunit alpha: bkdA_1, bkdA_2; 2-oxoisovalerate dehydrogenase E1 component subunit beta: bkdB_1, bkdB_2.
* Enzyme N6-(lipoyl)lysine + 2-Methyl-1-hydroxybutyl-ThPP => [Dihydrolipoyllysine-residue (2-methylpropanoyl)transferase] S-(2-methylbutanoyl)dihydrolipoyllysine + Thiamin diphosphate. 2-Methyl-1-hydroxybutyl-ThPP + Enzyme N6-(lipoyl)lysine <=> [Dihydrolipoyllysine-residue (2-methylpropanoyl)transferase] S-(2-methylbutanoyl)dihydrolipoyllysine + Thiamin diphosphate (R07604, EC 1.2.4.4). Catalysed by 2-oxoisovalerate dehydrogenase E1 component subunit alpha: bkdA_1, bkdA_2; 2-oxoisovalerate dehydrogenase E1 component subunit beta: bkdB_1, bkdB_2.
* [Dihydrolipoyllysine-residue (2-methylpropanoyl)transferase] S-(2-methylbutanoyl)dihydrolipoyllysine => (S)-2-Methylbutanoyl-CoA + Enzyme N6-(dihydrolipoyl)lysine. (S)-2-Methylbutanoyl-CoA + Enzyme N6-(dihydrolipoyl)lysine <=> CoA + [Dihydrolipoyllysine-residue (2-methylpropanoyl)transferase] S-(2-methylbutanoyl)dihydrolipoyllysine (R03174, EC 2.3.1.168). Catalysed by 2-oxoisovalerate dehydrogenase E2 component (dihydrolipoyl transacylase): pdhC_1, pdhC_2.
* (S)-2-Methylbutanoyl-CoA => 2-Methylbut-2-enoyl-CoA. (S)-2-Methylbutanoyl-CoA + Acceptor <=> 2-Methylbut-2-enoyl-CoA + Reduced acceptor (R03172, EC 1.3.8.5, 1.3.8.7). Catalysed by acyl-CoA dehydrogenase: mmgC_1; short-chain 2-methylacyl-CoA dehydrogenase: mmgC_3 (BWL13_01138).
* 2-Methylbut-2-enoyl-CoA => (2S,3S)-3-Hydroxy-2-methylbutanoyl-CoA. (2S,3S)-3-Hydroxy-2-methylbutanoyl-CoA <=> 2-Methylbut-2-enoyl-CoA + H2O (R04204, EC 4.2.1.17). Catalysed by enoyl-CoA hydratase: echA8_1 (BWL13_02550).
* 2-Methylacetoacetyl-CoA => Propanoyl-CoA + Acetyl-CoA. Propanoyl-CoA + Acetyl-CoA <=> CoA + 2-Methylacetoacetyl-CoA (R00927, EC 2.3.1.16). Catalysed by acetyl-CoA acyltransferase: fadA (BWL13_01347).
* Acetyl-CoA <=> Acetoacetyl-CoA. 2 Acetyl-CoA <=> CoA + Acetoacetyl-CoA (R00238, EC 2.3.1.16, 2.3.1.9). Catalysed by acetyl-CoA C-acetyltransferase: BWL13_01591, bktB (BWL13_02552); acetyl-CoA acyltransferase: fadA.
* [Dihydrolipoyllysine-residue (2-methylpropanoyl)transferase] S-(2-methylpropanoyl)dihydrolipoyllysine => 2-Methylpropanoyl-CoA + Enzyme N6-(dihydrolipoyl)lysine. 2-Methylpropanoyl-CoA + Enzyme N6-(dihydrolipoyl)lysine <=> CoA + [Dihydrolipoyllysine-residue (2-methylpropanoyl)transferase] S-(2-methylpropanoyl)dihydrolipoyllysine (R02662, EC 2.3.1.168). Catalysed by 2-oxoisovalerate dehydrogenase E2 component (dihydrolipoyl transacylase): pdhC_1, pdhC_2.
* 2-Methylpropanoyl-CoA => 2-Methylprop-2-enoyl-CoA. 2-Methylpropanoyl-CoA + Acceptor <=> 2-Methylprop-2-enoyl-CoA + Reduced acceptor (R02661, EC 1.3.8.5, 1.3.8.7). Catalysed by acyl-CoA dehydrogenase: mmgC_1; short-chain 2-methylacyl-CoA dehydrogenase: mmgC_3.
* 2-Methylprop-2-enoyl-CoA => (S)-3-Hydroxyisobutyryl-CoA. 2-Methylprop-2-enoyl-CoA + H2O <=> (S)-3-Hydroxyisobutyryl-CoA (R04224, EC 4.2.1.17). Catalysed by enoyl-CoA hydratase: echA8_1.
* 3-Methylcrotonyl-CoA <=> 3-Hydroxyisovaleryl-CoA. 3-Hydroxyisovaleryl-CoA <=> 3-Methylcrotonyl-CoA + H2O (R04137, EC 4.2.1.17). Catalysed by enoyl-CoA hydratase: echA8_1.
* Acetoacetate <=> Acetoacetyl-CoA. Succinyl-CoA + Acetoacetate <=> Succinate + Acetoacetyl-CoA (R00410, EC 2.8.3.5). Catalysed by 3-oxoacid CoA-transferase subunit A: scoA (BWL13_01593); 3-oxoacid CoA-transferase subunit B: scoB (BWL13_01592).
* L-Valine <=> 3-Methyl-2-oxobutanoic acid. L-Valine + 2-Oxoglutarate <=> 3-Methyl-2-oxobutanoic acid + L-Glutamate (R01214, EC 2.6.1.42). Catalysed by branched-chain amino acid aminotransferase: ilvE.
* 2-Methyl-3-oxopropanoate => Propanoyl-CoA. 2-Methyl-3-oxopropanoate + CoA + NAD+ <=> Propanoyl-CoA + CO2 + NADH + H+ (R00922, EC 1.2.1.27). Catalysed by malonate-semialdehyde dehydrogenase (acetylating) / methylmalonate-semialdehyde dehydrogenase: bauC (BWL13_00153).
* L-Isoleucine <=> (S)-3-Methyl-2-oxopentanoic acid. L-Isoleucine + 2-Oxoglutarate <=> (S)-3-Methyl-2-oxopentanoic acid + L-Glutamate (R02199, EC 2.6.1.42). Catalysed by branched-chain amino acid aminotransferase: ilvE.
* L-3-Aminoisobutanoate <=> (S)-Methylmalonate semialdehyde. L-3-Aminoisobutanoate + 2-Oxoglutarate <=> (S)-Methylmalonate semialdehyde + L-Glutamate (R04188, EC 2.6.1.22). Catalysed by 4-aminobutyrate aminotransferase / (S)-3-amino-2-methylpropionate transaminase / 5-aminovalerate transaminase: gabT (BWL13_00678).
